# Amino acid metabolism > biosynthesis > glutamate family > glutamate-derived amino acids > gamma-aminobutyrate (GABA) > glutamate decarboxylase

Organism: Quercus lobata
Source: MapMan bin assignment (PLAZA 5.0)

Genes assigned to this bin (5):
- LOC115963209 (glutamate decarboxylase-like)
- LOC115976019 (glutamate decarboxylase 1)
- LOC115979288 (glutamate decarboxylase 4-like)
- LOC115981637 (glutamate decarboxylase 4-like)
- QL02p060185

Identifier: 4.1.1.1.3.1
Parent bin: Amino acid metabolism > biosynthesis > glutamate family > glutamate-derived amino acids > gamma-aminobutyrate (GABA)
